Protein homeostasis > ubiquitin-proteasome system > 26S proteasome > 20S core particle > beta-type components
Brassica rapa, MapMan bin assignment (PLAZA 5.0)

Identifier: 19.2.5.1.2
Parent bin: Protein homeostasis > ubiquitin-proteasome system > 26S proteasome > 20S core particle
Child terms with annotated genes: Protein homeostasis > ubiquitin-proteasome system > 26S proteasome > 20S core particle > beta-type components > component beta type-1 (3); Protein homeostasis > ubiquitin-proteasome system > 26S proteasome > 20S core particle > beta-type components > component beta type-2 (2); Protein homeostasis > ubiquitin-proteasome system > 26S proteasome > 20S core particle > beta-type components > component beta type-3 (4); Protein homeostasis > ubiquitin-proteasome system > 26S proteasome > 20S core particle > beta-type components > component beta type-4 (2); Protein homeostasis > ubiquitin-proteasome system > 26S proteasome > 20S core particle > beta-type components > component beta type-5 (5); Protein homeostasis > ubiquitin-proteasome system > 26S proteasome > 20S core particle > beta-type components > component beta type-6 (3); Protein homeostasis > ubiquitin-proteasome system > 26S proteasome > 20S core particle > beta-type components > component beta type-7 (3)

Protein homeostasis > ubiquitin-proteasome system > 26S proteasome > 20S core particle > beta-type components > component beta type-1 (3):
- BraA01t00651Z
- BraA03t15102Z
- BraA08t33831Z

Protein homeostasis > ubiquitin-proteasome system > 26S proteasome > 20S core particle > beta-type components > component beta type-2 (2):
- BraA02t08549Z
- BraA06t27041Z

Protein homeostasis > ubiquitin-proteasome system > 26S proteasome > 20S core particle > beta-type components > component beta type-3 (4):
BraA06t24873Z, BraA08t34814Z, BraA07t29241Z, BraA02t07146Z

Protein homeostasis > ubiquitin-proteasome system > 26S proteasome > 20S core particle > beta-type components > component beta type-4 (2):
- BraA08t33141Z
- BraA05t21489Z

Protein homeostasis > ubiquitin-proteasome system > 26S proteasome > 20S core particle > beta-type components > component beta type-5 (5):
- BraA03t11858Z
- BraA09t41695Z
- BraA08t35172Z
- BraA06t24062Z
- BraA01t00949Z

Protein homeostasis > ubiquitin-proteasome system > 26S proteasome > 20S core particle > beta-type components > component beta type-6 (3):
BraA04t15859Z, BraA07t30164Z, BraA09t40734Z

Protein homeostasis > ubiquitin-proteasome system > 26S proteasome > 20S core particle > beta-type components > component beta type-7 (3):
BraA01t02888Z, BraA03t15715Z, BraA09t37525Z
